Biotin metabolism in Bacillus velezensis AS433
Subsystem of AGORA2 Bacillus velezensis AS433, a genome-scale metabolic model of Bacillus velezensis AS433, version 2.01. It holds 5 reactions and 7 genes.

- L-alanine + H+ + Pimeloyl-CoA <=> 8-Amino-7-oxononanoate + CO2 + CoA in the cytosol. 8-amino-7-oxononanoate synthase (EC 2.3.1.47), encoded by Bacillus_velezensis_AS433__.RAST.CDS.1956.
- 8-Amino-7-oxononanoate + S-Adenosyl-L-methionine <=> S-Adenosyl-4-methylthio-2-oxobutanoate + 7,8-Diaminononanoate in the cytosol. adenosylmethionine-8-amino-7-oxononanoate transaminase (EC 2.6.1.62), encoded by Bacillus_velezensis_AS433__.RAST.CDS.1957.
- ATP + CO2 + 7,8-Diaminononanoate => ADP + Dethiobiotin + 3 H+ + phosphate in the cytosol. dethiobiotin synthase (EC 6.3.3.3), encoded by Bacillus_velezensis_AS433__.RAST.CDS.1955.
- S-Adenosyl-L-methionine + Dethiobiotin + Sulfur => Biotin + 5-Deoxyadenosine + H+ + L-methionine in the cytosol. Biotin synthase (EC 2.8.1.6), encoded by Bacillus_velezensis_AS433__.RAST.CDS.1954.
- Holocarboxylase (biotin covalent bound to Lys residue of apoC) + ATP + Bicarbonate => ADP + Carboxybiotin-carboxyl-carrier protein + H+ + phosphate in the cytosol. biotin-carboxyl-carrier-protein:carbon-dioxide ligase (ADP-forming), encoded by unknown gene and Bacillus_velezensis_AS433__.RAST.CDS.2426 and Bacillus_velezensis_AS433__.RAST.CDS.2425 and Bacillus_velezensis_AS433__.RAST.CDS.2204.